Pantothenate and CoA biosynthesis - Noviherbaspirillum sp. UKPF54
KEGG pathway nok00770
Organism: Noviherbaspirillum sp. UKPF54 (Prokaryotes > Bacteria > Betaproteobacteria > Noviherbaspirillum)
Projected from a reference pathway through KEGG orthologs, so not all of it need apply to this organism.
Class: Metabolism > Metabolism of cofactors and vitamins

Coenzyme A biosynthesis, pantothenate => CoA (module M00120, complete in this genome):
1. Pantothenate => D-4'-Phosphopantothenate. ATP + Pantothenate <=> ADP + D-4'-Phosphopantothenate (R03018, EC 2.7.1.33). Catalysed by type III pantothenate kinase: FAY22_15115.
2. D-4'-Phosphopantothenate => (R)-4'-Phosphopantothenoyl-L-cysteine. CTP + D-4'-Phosphopantothenate + L-Cysteine <=> CMP + Diphosphate + (R)-4'-Phosphopantothenoyl-L-cysteine (R04231, EC 6.3.2.5). Catalysed by phosphopantothenoylcysteine decarboxylase / phosphopantothenate---cysteine ligase: coaBC (FAY22_11370).
3. (R)-4'-Phosphopantothenoyl-L-cysteine => Pantetheine 4'-phosphate. (R)-4'-Phosphopantothenoyl-L-cysteine <=> Pantetheine 4'-phosphate + CO2 (R03269, EC 4.1.1.36). Catalysed by phosphopantothenoylcysteine decarboxylase / phosphopantothenate---cysteine ligase: coaBC.
4. Pantetheine 4'-phosphate <=> Dephospho-CoA. ATP + Pantetheine 4'-phosphate <=> Diphosphate + Dephospho-CoA (R03035, EC 2.7.7.3). Catalysed by pantetheine-phosphate adenylyltransferase: coaD (FAY22_14555).
5. Dephospho-CoA => CoA. ATP + Dephospho-CoA <=> ADP + CoA (R00130, EC 2.7.1.24). Catalysed by dephospho-CoA kinase: FAY22_13730.

Pantothenate biosynthesis, valine/L-aspartate => pantothenate (module M00119, partly present):
1. L-Valine <=> 3-Methyl-2-oxobutanoic acid. L-Valine + 2-Oxoglutarate <=> 3-Methyl-2-oxobutanoic acid + L-Glutamate (R01214, EC 2.6.1.42). Catalysed by branched-chain amino acid aminotransferase: FAY22_12860.
2. 3-Methyl-2-oxobutanoic acid => 2-Dehydropantoate. 5,10-Methylenetetrahydrofolate + 3-Methyl-2-oxobutanoic acid + H2O <=> Tetrahydrofolate + 2-Dehydropantoate (R01226, EC 2.1.2.11). Catalysed by 3-methyl-2-oxobutanoate hydroxymethyltransferase: panB (FAY22_13020).
3. 2-Dehydropantoate <=> (R)-Pantoate. Reaction R02472. No gene is listed for this step.
4. New starting compound: L-Aspartate => beta-Alanine. L-Aspartate <=> beta-Alanine + CO2 (R00489, EC 4.1.1.11). Catalysed by aspartate 1-decarboxylase: FAY22_00045.
5. (R)-Pantoate + beta-Alanine => Pantothenate. ATP + (R)-Pantoate + beta-Alanine <=> AMP + Diphosphate + Pantothenate (R02473, EC 6.3.2.1). Catalysed by pantoate--beta-alanine ligase: FAY22_10965.

Further reactions:
  3-Aminopropanal => beta-Alanine. 3-Aminopropanal + NAD+ + H2O <=> beta-Alanine + NADH + H+ (R00904, EC 1.2.1.3). Catalysed by aldehyde dehydrogenase (NAD+): FAY22_19525, FAY22_17185.
  CoA + Apo-[acyl-carrier protein] => Acyl-carrier protein + Adenosine 3',5'-bisphosphate. CoA + Apo-[acyl-carrier protein] <=> Adenosine 3',5'-bisphosphate + Acyl-carrier protein (R01625, EC 2.7.8.7, 2.7.8.-). Catalysed by holo-[acyl-carrier protein] synthase: FAY22_05885; 4'-phosphopantetheinyl transferase: FAY22_09040.
  Pyruvate => (S)-2-Acetolactate. (S)-2-Acetolactate + CO2 <=> 2 Pyruvate (R00226, EC 2.2.1.6). Catalysed by acetolactate synthase I/II/III large subunit: FAY22_10070, FAY22_08235; acetolactate synthase I/III small subunit: ilvN (FAY22_10065).
  (S)-2-Acetolactate => (R)-2,3-Dihydroxy-3-methylbutanoate. (R)-2,3-Dihydroxy-3-methylbutanoate + NADP+ <=> (S)-2-Acetolactate + NADPH + H+ (R04439, EC 1.1.1.86). Catalysed by ketol-acid reductoisomerase: ilvC (FAY22_10060).
  (R)-2,3-Dihydroxy-3-methylbutanoate => 3-Methyl-2-oxobutanoic acid. (R)-2,3-Dihydroxy-3-methylbutanoate <=> 3-Methyl-2-oxobutanoic acid + H2O (R04441, EC 4.2.1.9). Catalysed by dihydroxy-acid dehydratase: ilvD (FAY22_12050).
  Pantetheine => Pantetheine 4'-phosphate. ATP + Pantetheine <=> ADP + Pantetheine 4'-phosphate (R02971, EC 2.7.1.33). Catalysed by type III pantothenate kinase: FAY22_15115.
  N-((R)-Pantothenoyl)-L-cysteine => (R)-4'-Phosphopantothenoyl-L-cysteine. ATP + N-((R)-Pantothenoyl)-L-cysteine <=> ADP + (R)-4'-Phosphopantothenoyl-L-cysteine (R04391, EC 2.7.1.33). Catalysed by type III pantothenate kinase: FAY22_15115.

Modules complete in this genome:
  Valine/isoleucine biosynthesis, pyruvate => valine / 2-oxobutanoate => isoleucine (M00019)
  Coenzyme A biosynthesis, pantothenate => CoA (M00120)
